AGORA2 Bacteroides uniformis ERR2230138: Glycerophospholipid metabolism
Organism: Bacteroides uniformis ERR2230138
125 reactions and 19 genes.

reaction | equation | compartment | EC | gene rule | PMID
AGPAT120: 1-tetradecanoyl-sn-glycerol 3-phosphate O-acyltransferase (n-C12:0) | 1-acyl-sn-glycerol 3-phosphate(2-) + Dodecanoyl-ACP (n-C12:0ACP) → acyl carrier protein + 1,2-didodecanoyl-sn-glycerol 3-phosphate | cytosol | 2.3.1.51 | ERR2230138.contigs.RAST.CDS.2443 | -
2MBCOATA: 2-methylbutanoyl-CoA[acyl-carrier-protein] transferase | 2-methylbutanoyl-CoA(4-) + acyl carrier protein ⇌ 2-methylbutanoyl-ACP,2-methylbutyryl-ACP + Coenzyme A | cytosol | 2.3.1.180 | ERR2230138.contigs.RAST.CDS.2603 | -
AIHPDCOATA: 14-methyl-hexa-decanoyl-ACP[acyl-carrier-protein] transferase | 14-methyl-hexa-decanoyl-ACP + Coenzyme A ⇌ acyl carrier protein + fa12coa,Anteiso-C17:0 CoA Anteisoheptadecanoyl-CoA | cytosol | 2.3.1.180 | ERR2230138.contigs.RAST.CDS.2603 | -
AIPDCOATA: 12-methyl-tetra-decanoyl-ACP[acyl-carrier-protein] transferase | 12-methyl-tetra-decanoyl-ACP + Coenzyme A ⇌ acyl carrier protein + fa4coa,Anteiso-C15:0 CoA Anteisopentadecanoyl-CoA | cytosol | 2.3.1.180 | ERR2230138.contigs.RAST.CDS.2603 | -
IBCOATA: 2-methylpropionyl-CoA[acyl-carrier-protein] transferase | acyl carrier protein + isobutyryl-CoA(4-) ⇌ 2-methylpropionyl-ACP,isobutyryl-ACP + Coenzyme A | cytosol | 2.3.1.180 | ERR2230138.contigs.RAST.CDS.2603 | -
IHDCOATA: 14-methyl-pentadecanoyl-ACP[acyl-carrier-protein] transferase | 14-methyl-pentadecanoyl-ACP + Coenzyme A ⇌ acyl carrier protein + fa6coa,Iso-C16:0 CoA Isohexadecanoyl-CoA | cytosol | 2.3.1.180 | ERR2230138.contigs.RAST.CDS.2603 | -
IHPDCOATA: 15-methyl-hexa-decanoyl-ACP[acyl-carrier-protein] transferase | 15-methyl-hexa-decanoyl-ACP + Coenzyme A ⇌ acyl carrier protein + fa11coa, Iso-C17:0 CoA Isoheptadecanoyl-CoA | cytosol | 2.3.1.180 | ERR2230138.contigs.RAST.CDS.2603 | -
IPDCOATA: 13-methyl-tetra-decanoyl-ACP[acyl-carrier-protein] transferase | 13-methyl-tetra-decanoyl-ACP + Coenzyme A ⇌ acyl carrier protein + fa3coa,Iso-C15:0 CoA Isopentadecanoyl-CoA | cytosol | 2.3.1.180 | ERR2230138.contigs.RAST.CDS.2603 | -
ITDCOATA: 12-methyl-tridecanoyl-ACP[acyl-carrier-protein] transferase | 12-methyl-tridecanoyl-ACP + Coenzyme A ⇌ acyl carrier protein + fa1coa,Iso-C14:0 CoA Isotetradecanoyl-CoA | cytosol | 2.3.1.180 | ERR2230138.contigs.RAST.CDS.2603 | -
IVCOATA: 3-methylbutanoyl-CoA[acyl-carrier-protein] transferase | acyl carrier protein + Isovaleryl-CoA ⇌ 3-methylbutanoyl-ACP,isovaleryl-ACP + Coenzyme A | cytosol | 2.3.1.180 | ERR2230138.contigs.RAST.CDS.2603 | -
PMTCOATA: hexadecanoyl-ACP[acyl-carrier-protein] transferase | Coenzyme A + Palmitoyl-ACP (n-C16:0ACP) ⇌ acyl carrier protein + Palmitoyl-CoA (n-C16:0CoA) | cytosol | 2.3.1.180 | ERR2230138.contigs.RAST.CDS.2603 | -
STCOATA: stearyl-ACP[acyl-carrier-protein] transferase | Coenzyme A + Octadecanoyl-ACP (n-C18:0ACP) ⇌ acyl carrier protein + Stearoyl-CoA (n-C18:0CoA) | cytosol | 2.3.1.180 | ERR2230138.contigs.RAST.CDS.2603 | -
TDCOATA: tetradecanoyl-ACP[acyl-carrier-protein] transferase | Coenzyme A + Myristoyl-ACP (n-C14:0ACP) ⇌ acyl carrier protein + Tetradecanoyl-CoA (n-C14:0CoA) | cytosol | 2.3.1.180 | ERR2230138.contigs.RAST.CDS.2603 | -
ACOAAGPAT140: myristoyl-1-acylglycerol-3-phosphate O-acyltransferase | 1-tetradecanoyl-sn-glycerol 3-phosphate + Tetradecanoyl-CoA (n-C14:0CoA) → Coenzyme A + 1,2-ditetradecanoyl-sn-glycerol 3-phosphate | cytosol | 2.3.1.51 | ERR2230138.contigs.RAST.CDS.2443 | -
DASYN140: CDP-diacylglycerol synthetase (n-C14:0) | CTP + proton + 1,2-ditetradecanoyl-sn-glycerol 3-phosphate → CDP-1,2-ditetradecanoylglycerol + Diphosphate | cytosol | 2.7.7.41 | ERR2230138.contigs.RAST.CDS.454 | -
PGSA140: Phosphatidylglycerol synthase (n-C14:0) | CDP-1,2-ditetradecanoylglycerol + Glycerol 3-phosphate → CMP + proton + Phosphatidylglycerophosphate (ditetradecanoyl, n-C14:0) | cytosol | 2.7.8.5 | ERR2230138.contigs.RAST.CDS.2469 | -
PGPP140: phosphatidylglycerol phosphate phosphatase (n-C14:0) | Water + Phosphatidylglycerophosphate (ditetradecanoyl, n-C14:0) → Phosphatidylglycerol (ditetradecanoyl, n-C14:0) + hydrogenphosphate | cytosol | 3.1.3.27 | ERR2230138.contigs.RAST.CDS.2471 | -
CLPNS140: myristoyl-cardiolipin synthase | 2 Phosphatidylglycerol (ditetradecanoyl, n-C14:0) ⇌ cardiolipin (tetratetradecanoyl, n-C14:0) + Glycerol | cytosol | 2.7.8.- | ERR2230138.contigs.RAST.CDS.473 or ERR2230138.contigs.RAST.CDS.3274 | -
CLPNS160: palmitoyl-cardiolipin synthase | 2 Phosphatidylglycerol (dihexadecanoyl, n-C16:0) ⇌ cardiolipin (tetrahexadecanoyl, n-C16:0) + Glycerol | cytosol | 2.7.8.- | ERR2230138.contigs.RAST.CDS.473 or ERR2230138.contigs.RAST.CDS.3274 | -
CLPNS180: stearoyl-cardiolipin synthase | 2 Phosphatidylglycerol (dioctadecanoyl, n-C18:0) ⇌ cardiolipin (tetraoctadecanoyl, n-C18:0) + Glycerol | cytosol | 2.7.8.- | ERR2230138.contigs.RAST.CDS.473 or ERR2230138.contigs.RAST.CDS.3274 | -
CLPNSAI15: anteisopentadecanoyl-cardiolipin synthase | 2 Phosphatidylglycerol (12-methyl-tetradecanoyl, anteiso-C15) ⇌ cardiolipin (12-methyl-tetradecanoyl, anteiso-C15) + Glycerol | cytosol | 2.7.8.- | ERR2230138.contigs.RAST.CDS.473 or ERR2230138.contigs.RAST.CDS.3274 | -
CLPNSAI17: anteisoheptadecanoyl-cardiolipin synthase | 2 Phosphatidylglycerol (14-methyl-hexadecanoyl, anteiso-C17) ⇌ cardiolipin (14-methyl-hexadecanoyl, anteiso-C17) + Glycerol | cytosol | 2.7.8.- | ERR2230138.contigs.RAST.CDS.3274 or ERR2230138.contigs.RAST.CDS.473 | -
CLPNSI14: isotetradecanoyl-cardiolipin synthase | 2 Phosphatidylglycerol (12-methyltridecanoyl, iso-C14) ⇌ cardiolipin (12-methyl-tridecanoyl, iso-C14) + Glycerol | cytosol | 2.7.8.- | ERR2230138.contigs.RAST.CDS.473 or ERR2230138.contigs.RAST.CDS.3274 | -
CLPNSI15: isopentadecanoyl-cardiolipin synthase | 2 Phosphatidylglycerol (13-methyltetradecanoyl, iso-C15) ⇌ cardiolipin (13-methyl-tetradecanoyl, iso-C15) + Glycerol | cytosol | 2.7.8.- | ERR2230138.contigs.RAST.CDS.3274 or ERR2230138.contigs.RAST.CDS.473 | -
CLPNSI16: isohexadecanoyl-cardiolipin synthase | 2 Phosphatidylglycerol (14-methylpentadecanoyl, iso-C16) ⇌ cardiolipin (14-methyl-pentadecanoyl, iso-C16) + Glycerol | cytosol | 2.7.8.- | ERR2230138.contigs.RAST.CDS.473 or ERR2230138.contigs.RAST.CDS.3274 | -
CLPNSI17: isoheptadecanoyl-cardiolipin synthase | 2 Phosphatidylglycerol (15-methyl-hexadecanoyl, iso-C17) ⇌ cardiolipin (15-methyl-hexadecanoyl, iso-C17) + Glycerol | cytosol | 2.7.8.- | ERR2230138.contigs.RAST.CDS.3274 or ERR2230138.contigs.RAST.CDS.473 | -
GLYK: Glycerol Kinase | ATP + Glycerol → ADP + Glycerol 3-phosphate + proton | cytosol | 2.7.1.30 | ERR2230138.contigs.RAST.CDS.3717 | -
G3PATAI17: anteisoheptadecanoyl-glycerol-3-phosphate O-acyltransferase | fa12coa,Anteiso-C17:0 CoA Anteisoheptadecanoyl-CoA + Glycerol 3-phosphate → 1-anteisoheptadecanoyl-sn-glycerol 3-phosphate (14-methyl-hexadecanoyl, anteiso-C17) + Coenzyme A | cytosol | 2.3.1.15 | - | -
ACOAAGPATAI17: anteisoheptadecanoyl-1-acylglycerol-3-phosphate O-acyltransferase | 1-anteisoheptadecanoyl-sn-glycerol 3-phosphate (14-methyl-hexadecanoyl, anteiso-C17) + fa12coa,Anteiso-C17:0 CoA Anteisoheptadecanoyl-CoA → Coenzyme A + 1,2-dianteisoheptadecanoyl-sn-glycerol 3-phosphate (14-methyl-hexadecanoyl, anteiso-C17) | cytosol | 2.3.1.51 | ERR2230138.contigs.RAST.CDS.2443 | -
DASYNAI17: anteisoheptadecanoyl-phosphatidate cytidylyltransferase | CTP + proton + 1,2-dianteisoheptadecanoyl-sn-glycerol 3-phosphate (14-methyl-hexadecanoyl, anteiso-C17) → CDP-1,2-dianteisoheptadecanoylglycerol (14-methyl-hexadecanoyl, anteiso-C17) + Diphosphate | cytosol | 2.7.7.41 | ERR2230138.contigs.RAST.CDS.454 | -
PGSAAI17: anteisoheptadecanoyl-CDPdiacylglycerolsn-glycerol-3-phosphate 3-phosphatidyltransferase | CDP-1,2-dianteisoheptadecanoylglycerol (14-methyl-hexadecanoyl, anteiso-C17) + Glycerol 3-phosphate → CMP + proton + Phosphatidylglycerophosphate (14-methyl-hexadecanoyl, anteiso-C17) | cytosol | 2.7.8.5 | ERR2230138.contigs.RAST.CDS.2469 | -
PGPPAI17: anteisoheptadecanoyl-Phosphatidylglycerophosphate phosphohydrolase | Water + Phosphatidylglycerophosphate (14-methyl-hexadecanoyl, anteiso-C17) → Phosphatidylglycerol (14-methyl-hexadecanoyl, anteiso-C17) + hydrogenphosphate | cytosol | 3.1.3.27 | ERR2230138.contigs.RAST.CDS.2471 | -
PSSAAI17: anteisoheptadecanoyl-CDPdiacylglycerol-serine O-phosphatidyltransferase | CDP-1,2-dianteisoheptadecanoylglycerol (14-methyl-hexadecanoyl, anteiso-C17) + L-serine → CMP + proton + Phosphatidylserine (14-methyl-hexadecanoyl, anteiso-C17) | cytosol | 2.7.8.8 | ERR2230138.contigs.RAST.CDS.531 | -
PSDAI17: anteisoheptadecanoyl-phosphatidylserine decarboxylase | proton + Phosphatidylserine (14-methyl-hexadecanoyl, anteiso-C17) → Carbon dioxide + Phosphatidylethanolamine (14-methyl-hexadecanoyl, anteiso-C17) | cytosol | 4.1.1.65 | ERR2230138.contigs.RAST.CDS.530 | -
G3PATI17: isoheptadecanoyl-glycerol-3-phosphate O-acyltransferase | Glycerol 3-phosphate + fa11coa, Iso-C17:0 CoA Isoheptadecanoyl-CoA → 1-isoheptadecanoyl-sn-glycerol 3-phosphate (15-methyl-hexadecanoyl, iso-C17) + Coenzyme A | cytosol | 2.3.1.15 | - | -
ACOAAGPATI17: isoheptadecanoyl-1-acylglycerol-3-phosphate O-acyltransferase | 1-isoheptadecanoyl-sn-glycerol 3-phosphate (15-methyl-hexadecanoyl, iso-C17) + fa11coa, Iso-C17:0 CoA Isoheptadecanoyl-CoA → Coenzyme A + 1,2-diisoheptadecanoyl-sn-glycerol 3-phosphate (15-methyl-hexadecanoyl, iso-C17) | cytosol | 2.3.1.51 | ERR2230138.contigs.RAST.CDS.2443 | -
DASYNI17: isoheptadecanoyl-phosphatidate cytidylyltransferase | CTP + proton + 1,2-diisoheptadecanoyl-sn-glycerol 3-phosphate (15-methyl-hexadecanoyl, iso-C17) → CDP-1,2-diisoheptadecanoylglycerol (15-methyl-hexadecanoyl, iso-C17) + Diphosphate | cytosol | 2.7.7.41 | ERR2230138.contigs.RAST.CDS.454 | -
PGSAI17: isoheptadecanoyl-CDPdiacylglycerolsn-glycerol-3-phosphate 3-phosphatidyltransferase | CDP-1,2-diisoheptadecanoylglycerol (15-methyl-hexadecanoyl, iso-C17) + Glycerol 3-phosphate → CMP + proton + Phosphatidylglycerophosphate (15-methyl-hexadecanoyl, iso-C17) | cytosol | 2.7.8.5 | ERR2230138.contigs.RAST.CDS.2469 | -
PGPPI17: isoheptadecanoyl-Phosphatidylglycerophosphate phosphohydrolase | Water + Phosphatidylglycerophosphate (15-methyl-hexadecanoyl, iso-C17) → Phosphatidylglycerol (15-methyl-hexadecanoyl, iso-C17) + hydrogenphosphate | cytosol | 3.1.3.27 | ERR2230138.contigs.RAST.CDS.2471 | -
PSSAI17: isoheptadecanoyl-CDPdiacylglycerol-serine O-phosphatidyltransferase | CDP-1,2-diisoheptadecanoylglycerol (15-methyl-hexadecanoyl, iso-C17) + L-serine → CMP + proton + Phosphatidylserine (15-methyl-hexadecanoyl, iso-C17) | cytosol | 2.7.8.8 | ERR2230138.contigs.RAST.CDS.531 | -
PSDI17: isoheptadecanoyl-phosphatidylserine decarboxylase | proton + Phosphatidylserine (15-methyl-hexadecanoyl, iso-C17) → Carbon dioxide + Phosphatidylethanolamine (15-methyl-hexadecanoyl, iso-C17) | cytosol | 4.1.1.65 | ERR2230138.contigs.RAST.CDS.530 | -
G3PCT: glycerol-3-phosphate cytidylyltransferase | CTP + Glycerol 3-phosphate + proton → CDPglycerol + Diphosphate | cytosol | 2.7.7.39 | ERR2230138.contigs.RAST.CDS.1541 | -
G3PD1: Glycerol-3-Phosphate Dehydrogenase (NAD) | Glycerol 3-phosphate + Nicotinamide adenine dinucleotide ⇌ Dihydroxyacetone phosphate + proton + Nicotinamide adenine dinucleotide - reduced | cytosol | 1.1.1.94 | ERR2230138.contigs.RAST.CDS.3322 | -
ALKP: Alkaline Phosphatase | Dihydroxyacetone phosphate + Water → glycerone + hydrogenphosphate | cytosol | 3.1.3.1 | ERR2230138.contigs.RAST.CDS.3772 or ERR2230138.contigs.RAST.CDS.3075 or ERR2230138.contigs.RAST.CDS.1349 | -
G3PD2: glycerol-3-phosphate dehydrogenase (NADP) | Glycerol 3-phosphate + Nicotinamide adenine dinucleotide phosphate → Dihydroxyacetone phosphate + proton + Nicotinamide adenine dinucleotide phosphate - reduced | cytosol | 1.1.1.94 | ERR2230138.contigs.RAST.CDS.3322 | -
PGSA120: Phosphatidylglycerol synthase (n-C12:0) | CDP-1,2-didodecanoylglycerol + Glycerol 3-phosphate → CMP + proton + Phosphatidylglycerophosphate (didodecanoyl, n-C12:0) | cytosol | 2.7.8.5 | ERR2230138.contigs.RAST.CDS.2469 | -
PGPP120: phosphatidylglycerol phosphate phosphatase (n-C14:0) | Water + Phosphatidylglycerophosphate (didodecanoyl, n-C12:0) → Phosphatidylglycerol (didodecanoyl, n-C12:0) + hydrogenphosphate | cytosol | 3.1.3.27 | ERR2230138.contigs.RAST.CDS.2471 | -
PGSA141: Phosphatidylglycerol synthase (n-C14:1) | CDP-1,2-ditetradec-7-enoylglycerol + Glycerol 3-phosphate → CMP + proton + Phosphatidylglycerophosphate (ditetradec-7-enoyl, n-C14:1) | cytosol | 2.7.8.5 | ERR2230138.contigs.RAST.CDS.2469 | -
PGPP141: phosphatidylglycerol phosphate phosphatase (n-C14:1) | Water + Phosphatidylglycerophosphate (ditetradec-7-enoyl, n-C14:1) → Phosphatidylglycerol (ditetradec-7-enoyl, n-C14:1) + hydrogenphosphate | cytosol | 3.1.3.27 | ERR2230138.contigs.RAST.CDS.2471 | -
PGSA160: Phosphatidylglycerol synthase (n-C16:0) | CDP-1,2-dihexadecanoylglycerol + Glycerol 3-phosphate → CMP + proton + Phosphatidylglycerophosphate (dihexadecanoyl, n-C16:0) | cytosol | 2.7.8.5 | ERR2230138.contigs.RAST.CDS.2469 | -
PGPP160: phosphatidylglycerol phosphate phosphatase (n-C16:0) | Water + Phosphatidylglycerophosphate (dihexadecanoyl, n-C16:0) → Phosphatidylglycerol (dihexadecanoyl, n-C16:0) + hydrogenphosphate | cytosol | 3.1.3.27 | ERR2230138.contigs.RAST.CDS.2471 | -
PGSA161: Phosphatidylglycerol synthase (n-C16:1) | CDP-1,2-dihexadec-9-enoylglycerol + Glycerol 3-phosphate → CMP + proton + Phosphatidylglycerophosphate (dihexadec-9-enoyl, n-C16:1) | cytosol | 2.7.8.5 | ERR2230138.contigs.RAST.CDS.2469 | -
PGPP161: phosphatidylglycerol phosphate phosphatase (n-C16:1) | Water + Phosphatidylglycerophosphate (dihexadec-9-enoyl, n-C16:1) → Phosphatidylglycerol (dihexadec-9-enoyl, n-C16:1) + hydrogenphosphate | cytosol | 3.1.3.27 | ERR2230138.contigs.RAST.CDS.2471 | -
PGSA180: Phosphatidylglycerol synthase (n-C18:0) | CDP-1,2-dioctadecanoylglycerol + Glycerol 3-phosphate → CMP + proton + Phosphatidylglycerophosphate (dioctadecanoyl, n-C18:0) | cytosol | 2.7.8.5 | ERR2230138.contigs.RAST.CDS.2469 | -
PGPP180: phosphatidylglycerol phosphate phosphatase (n-C18:0) | Water + Phosphatidylglycerophosphate (dioctadecanoyl, n-C18:0) → Phosphatidylglycerol (dioctadecanoyl, n-C18:0) + hydrogenphosphate | cytosol | 3.1.3.27 | ERR2230138.contigs.RAST.CDS.2471 | -
PGSA181: Phosphatidylglycerol synthase (n-C18:1) | CDP-1,2-dioctadec-11-enoylglycerol + Glycerol 3-phosphate → CMP + proton + Phosphatidylglycerophosphate (dioctadec-11-enoyl, n-C18:1) | cytosol | 2.7.8.5 | ERR2230138.contigs.RAST.CDS.2469 | -
PGPP181: phosphatidylglycerol phosphate phosphatase (n-C18:1) | Water + Phosphatidylglycerophosphate (dioctadec-11-enoyl, n-C18:1) → Phosphatidylglycerol (dioctadec-11-enoyl, n-C18:1) + hydrogenphosphate | cytosol | 3.1.3.27 | ERR2230138.contigs.RAST.CDS.2471 | -
PGSAAI15: anteisopentadecanoyl-CDPdiacylglycerolsn-glycerol-3-phosphate 3-phosphatidyltransferase | CDP-1,2-dianteisopentadecanoylglycerol (12-methyl-tetradecanoyl, anteiso-C15) + Glycerol 3-phosphate → CMP + proton + Phosphatidylglycerophosphate (12-methyl-tetradecanoyl, anteiso-C15) | cytosol | 2.7.8.5 | ERR2230138.contigs.RAST.CDS.2469 | -
PGPPAI15: anteisopentadecanoyl-Phosphatidylglycerophosphate phosphohydrolase | Water + Phosphatidylglycerophosphate (12-methyl-tetradecanoyl, anteiso-C15) → Phosphatidylglycerol (12-methyl-tetradecanoyl, anteiso-C15) + hydrogenphosphate | cytosol | 3.1.3.27 | ERR2230138.contigs.RAST.CDS.2471 | -
PGSAI14: isotetradecanoyl-CDPdiacylglycerolsn-glycerol-3-phosphate 3-phosphatidyltransferase | CDP-1,2-diisotetradecanoylglycerol (12-methyl-tridecanoyl, iso-C14) + Glycerol 3-phosphate → CMP + proton + Phosphatidylglycerophosphate (12-methyltridecanoyl, iso-C14) | cytosol | 2.7.8.5 | ERR2230138.contigs.RAST.CDS.2469 | -
PGPPI14: isotetradecanoyl-Phosphatidylglycerophosphate phosphohydrolase | Water + Phosphatidylglycerophosphate (12-methyltridecanoyl, iso-C14) → Phosphatidylglycerol (12-methyltridecanoyl, iso-C14) + hydrogenphosphate | cytosol | 3.1.3.27 | ERR2230138.contigs.RAST.CDS.2471 | -
PGSAI15: isopentadecanoyl-CDPdiacylglycerolsn-glycerol-3-phosphate 3-phosphatidyltransferase | CDP-1,2-diisopentadecanoylglycerol (13-methyl-tetradecanoyl, iso-C15) + Glycerol 3-phosphate → CMP + proton + Phosphatidylglycerophosphate (13-methyltetradecanoyl, iso-C15) | cytosol | 2.7.8.5 | ERR2230138.contigs.RAST.CDS.2469 | -
PGPPI15: isopentadecanoyl-Phosphatidylglycerophosphate phosphohydrolase | Water + Phosphatidylglycerophosphate (13-methyltetradecanoyl, iso-C15) → Phosphatidylglycerol (13-methyltetradecanoyl, iso-C15) + hydrogenphosphate | cytosol | 3.1.3.27 | ERR2230138.contigs.RAST.CDS.2471 | -
PGSAI16: isohexadecanoyl-CDPdiacylglycerolsn-glycerol-3-phosphate 3-phosphatidyltransferase | CDP-1,2-diisohexadecanoylglycerol (14-methyl-pentadecanoyl, iso-C16) + Glycerol 3-phosphate → CMP + proton + Phosphatidylglycerophosphate (14-methylpentadecanoyl, iso-C16) | cytosol | 2.7.8.5 | ERR2230138.contigs.RAST.CDS.2469 | -
PGPPI16: isohexadecanoyl-Phosphatidylglycerophosphate phosphohydrolase | Water + Phosphatidylglycerophosphate (14-methylpentadecanoyl, iso-C16) → Phosphatidylglycerol (14-methylpentadecanoyl, iso-C16) + hydrogenphosphate | cytosol | 3.1.3.27 | ERR2230138.contigs.RAST.CDS.2471 | -
PSSA140: Phosphatidylserine syntase (n-C14:0) | CDP-1,2-ditetradecanoylglycerol + L-serine → CMP + proton + phosphatidylserine (ditetradecanoyl, n-C14:0) | cytosol | 2.7.8.8 | ERR2230138.contigs.RAST.CDS.531 | -
PSD140: Phosphatidylserine decarboxylase (n-C14:0) | proton + phosphatidylserine (ditetradecanoyl, n-C14:0) → Carbon dioxide + phosphatidylethanolamine (ditetradecanoyl, n-C14:0) | cytosol | 4.1.1.65 | ERR2230138.contigs.RAST.CDS.530 | -
ACOAAGPAT180: stearoyl-1-acylglycerol-3-phosphate O-acyltransferase | 1-octadecanoyl-sn-glycerol 3-phosphate + Stearoyl-CoA (n-C18:0CoA) → Coenzyme A + 1,2-dioctadecanoyl-sn-glycerol 3-phosphate | cytosol | 2.3.1.51 | ERR2230138.contigs.RAST.CDS.2443 | -
DASYN180: CDP-diacylglycerol synthetase (n-C18:0) | CTP + proton + 1,2-dioctadecanoyl-sn-glycerol 3-phosphate → CDP-1,2-dioctadecanoylglycerol + Diphosphate | cytosol | 2.7.7.41 | ERR2230138.contigs.RAST.CDS.454 | -
PSSA180: Phosphatidylserine syntase (n-C18:0) | CDP-1,2-dioctadecanoylglycerol + L-serine → CMP + proton + phosphatidylserine (dioctadecanoyl, n-C18:0) | cytosol | 2.7.8.8 | ERR2230138.contigs.RAST.CDS.531 | -
PSD180: Phosphatidylserine decarboxylase (n-C18:0) | proton + phosphatidylserine (dioctadecanoyl, n-C18:0) → Carbon dioxide + phosphatidylethanolamine (dioctadecanoyl, n-C18:0) | cytosol | 4.1.1.65 | ERR2230138.contigs.RAST.CDS.530 | -
ACOAAGPAT160: palmitoyl-1-acylglycerol-3-phosphate O-acyltransferase | 1-hexadecanoyl-sn-glycerol 3-phosphate + Palmitoyl-CoA (n-C16:0CoA) → Coenzyme A + 1,2-dihexadecanoyl-sn-glycerol 3-phosphate | cytosol | 2.3.1.51 | ERR2230138.contigs.RAST.CDS.2443 | -
DASYN160: CDP-diacylglycerol synthetase (n-C16:0) | CTP + proton + 1,2-dihexadecanoyl-sn-glycerol 3-phosphate → CDP-1,2-dihexadecanoylglycerol + Diphosphate | cytosol | 2.7.7.41 | ERR2230138.contigs.RAST.CDS.454 | -
PSSA160: Phosphatidylserine syntase (n-C16:0) | CDP-1,2-dihexadecanoylglycerol + L-serine → CMP + proton + phosphatidylserine (dihexadecanoyl, n-C16:0) | cytosol | 2.7.8.8 | ERR2230138.contigs.RAST.CDS.531 | -
PSD160: Phosphatidylserine decarboxylase (n-C16:0) | proton + phosphatidylserine (dihexadecanoyl, n-C16:0) → Carbon dioxide + phosphatidylethanolamine (dihexadecanoyl, n-C16:0) | cytosol | 4.1.1.65 | ERR2230138.contigs.RAST.CDS.530 | -
ACOAAGPATI14: isotetradecanoyl-1-acylglycerol-3-phosphate O-acyltransferase | 1-isotetradecanoyl-sn-glycerol 3-phosphate (12-methyl-tridecanoyl, iso-C14) + fa1coa,Iso-C14:0 CoA Isotetradecanoyl-CoA → Coenzyme A + proton + 1,2-diisotetradecanoyl-sn-glycerol 3-phosphate (12-methyl-tridecanoyl, iso-C14) | cytosol | 2.3.1.51 | ERR2230138.contigs.RAST.CDS.2443 | -
DASYNI14: isotetradecanoyl-phosphatidate cytidylyltransferase | CTP + proton + 1,2-diisotetradecanoyl-sn-glycerol 3-phosphate (12-methyl-tridecanoyl, iso-C14) → CDP-1,2-diisotetradecanoylglycerol (12-methyl-tridecanoyl, iso-C14) + Diphosphate | cytosol | 2.7.7.41 | ERR2230138.contigs.RAST.CDS.454 | -
PSSAI14: isotetradecanoyl-CDPdiacylglycerol-serine O-phosphatidyltransferase | CDP-1,2-diisotetradecanoylglycerol (12-methyl-tridecanoyl, iso-C14) + L-serine → CMP + proton + Phosphatidylserine (12-methyl-tridecanoyl, iso-C14) | cytosol | 2.7.8.8 | ERR2230138.contigs.RAST.CDS.531 | -
PSDI14: isotetradecanoyl-phosphatidylserine decarboxylase | proton + Phosphatidylserine (12-methyl-tridecanoyl, iso-C14) → Carbon dioxide + Phosphatidylethanolamine (12-methyl-tridecanoyl, iso-C14) | cytosol | 4.1.1.65 | ERR2230138.contigs.RAST.CDS.530 | -
ACOAAGPATI15: isopentadecanoyl-1-acylglycerol-3-phosphate O-acyltransferase | 1-isopentadecanoyl-sn-glycerol 3-phosphate (13-methyl-tetradecanoyl, iso-C15) + fa3coa,Iso-C15:0 CoA Isopentadecanoyl-CoA → Coenzyme A + proton + 1,2-diisopentadecanoyl-sn-glycerol 3-phosphate (13-methyl-tetradecanoyl, iso-C15) | cytosol | 2.3.1.51 | ERR2230138.contigs.RAST.CDS.2443 | -
DASYNI15: isopentadecanoyl-phosphatidate cytidylyltransferase | CTP + proton + 1,2-diisopentadecanoyl-sn-glycerol 3-phosphate (13-methyl-tetradecanoyl, iso-C15) → CDP-1,2-diisopentadecanoylglycerol (13-methyl-tetradecanoyl, iso-C15) + Diphosphate | cytosol | 2.7.7.41 | ERR2230138.contigs.RAST.CDS.454 | -
PSSAI15: isopentadecanoyl-CDPdiacylglycerol-serine O-phosphatidyltransferase | CDP-1,2-diisopentadecanoylglycerol (13-methyl-tetradecanoyl, iso-C15) + L-serine → CMP + proton + Phosphatidylserine (13-methyl-tetradecanoyl, iso-C15) | cytosol | 2.7.8.8 | ERR2230138.contigs.RAST.CDS.531 | -
PSDI15: isopentadecanoyl-phosphatidylserine decarboxylase | proton + Phosphatidylserine (13-methyl-tetradecanoyl, iso-C15) → Carbon dioxide + Phosphatidylethanolamine (13-methyl-tetradecanoyl, iso-C15) | cytosol | 4.1.1.65 | ERR2230138.contigs.RAST.CDS.530 | -
ACOAAGPATI16: isohexadecanoyl-1-acylglycerol-3-phosphate O-acyltransferase | 1-isohexadecanoyl-sn-glycerol 3-phosphate (14-methyl-pentadecanoyl, iso-C16) + fa6coa,Iso-C16:0 CoA Isohexadecanoyl-CoA → Coenzyme A + proton + 1,2-diisohexadecanoyl-sn-glycerol 3-phosphate (14-methyl-pentadecanoyl, iso-C16) | cytosol | 2.3.1.51 | ERR2230138.contigs.RAST.CDS.2443 | -
DASYNI16: isohexadecanoyl-phosphatidate cytidylyltransferase | CTP + proton + 1,2-diisohexadecanoyl-sn-glycerol 3-phosphate (14-methyl-pentadecanoyl, iso-C16) → CDP-1,2-diisohexadecanoylglycerol (14-methyl-pentadecanoyl, iso-C16) + Diphosphate | cytosol | 2.7.7.41 | ERR2230138.contigs.RAST.CDS.454 | -
PSSAI16: isohexadecanoyl-CDPdiacylglycerol-serine O-phosphatidyltransferase | CDP-1,2-diisohexadecanoylglycerol (14-methyl-pentadecanoyl, iso-C16) + L-serine → CMP + proton + Phosphatidylserine (14-methyl-pentadecanoyl, iso-C16) | cytosol | 2.7.8.8 | ERR2230138.contigs.RAST.CDS.531 | -
PSDI16: isohexadecanoyl-phosphatidylserine decarboxylase | proton + Phosphatidylserine (14-methyl-pentadecanoyl, iso-C16) → Carbon dioxide + Phosphatidylethanolamine (14-methyl-pentadecanoyl, iso-C16) | cytosol | 4.1.1.65 | ERR2230138.contigs.RAST.CDS.530 | -
ACOAAGPATAI15: anteisopentadecanoyl-1-acylglycerol-3-phosphate O-acyltransferase | 1-anteisopentadecanoyl-sn-glycerol 3-phosphate (12-methyl-tetradecanoyl, anteiso-C15) + fa4coa,Anteiso-C15:0 CoA Anteisopentadecanoyl-CoA → Coenzyme A + proton + 1,2-dianteisopentadecanoyl-sn-glycerol 3-phosphate (12-methyl-tetradecanoyl, anteiso-C15) | cytosol | 2.3.1.51 | ERR2230138.contigs.RAST.CDS.2443 | -
DASYNAI15: anteisopentadecanoyl-phosphatidate cytidylyltransferase | CTP + proton + 1,2-dianteisopentadecanoyl-sn-glycerol 3-phosphate (12-methyl-tetradecanoyl, anteiso-C15) → CDP-1,2-dianteisopentadecanoylglycerol (12-methyl-tetradecanoyl, anteiso-C15) + Diphosphate | cytosol | 2.7.7.41 | ERR2230138.contigs.RAST.CDS.454 | -
PSSAAI15: anteisopentadecanoyl-CDPdiacylglycerol-serine O-phosphatidyltransferase | CDP-1,2-dianteisopentadecanoylglycerol (12-methyl-tetradecanoyl, anteiso-C15) + L-serine → CMP + proton + Phosphatidylserine (12-methyl-tetradecanoyl, anteiso-C15) | cytosol | 2.7.8.8 | ERR2230138.contigs.RAST.CDS.531 | -
PSDAI15: anteisopentadecanoyl-phosphatidylserine decarboxylase | proton + Phosphatidylserine (12-methyl-tetradecanoyl, anteiso-C15) → Carbon dioxide + Phosphatidylethanolamine (12-methyl-tetradecanoyl, anteiso-C15) | cytosol | 4.1.1.65 | ERR2230138.contigs.RAST.CDS.530 | -
DASYN120: CDP-diacylglycerol synthetase (n-C12:0) | CTP + proton + 1,2-didodecanoyl-sn-glycerol 3-phosphate → CDP-1,2-didodecanoylglycerol + Diphosphate | cytosol | 2.7.7.41 | ERR2230138.contigs.RAST.CDS.454 | -
PSSA120: Phosphatidylserine syntase (n-C12:0) | CDP-1,2-didodecanoylglycerol + L-serine → CMP + proton + phosphatidylserine (didodecanoyl, n-C12:0) | cytosol | 2.7.8.8 | ERR2230138.contigs.RAST.CDS.531 | -
PSD120: Phosphatidylserine decarboxylase (n-C12:0) | proton + phosphatidylserine (didodecanoyl, n-C12:0) → Carbon dioxide + phosphatidylethanolamine (didodecanoyl, n-C12:0) | cytosol | 4.1.1.65 | ERR2230138.contigs.RAST.CDS.530 | -
AGPAT140: 1-tetradecanoyl-sn-glycerol 3-phosphate O-acyltransferase (n-C14:0) | 1-tetradecanoyl-sn-glycerol 3-phosphate + Myristoyl-ACP (n-C14:0ACP) → acyl carrier protein + 1,2-ditetradecanoyl-sn-glycerol 3-phosphate | cytosol | 2.3.1.51 | ERR2230138.contigs.RAST.CDS.2443 | -
AGPAT141: 1-tetradec-7-enoyl-sn-glycerol 3-phosphate O-acyltransferase (n-C14:1) | 1-tetradec-7-enoyl-sn-glycerol 3-phosphate + cis-tetradec-7-enoyl-[acyl-carrier protein] (n-C14:1) → acyl carrier protein + 1,2-ditetradec-7-enoyl-sn-glycerol 3-phosphate | cytosol | 2.3.1.51 | ERR2230138.contigs.RAST.CDS.2443 | -
DASYN141: CDP-diacylglycerol synthetase (n-C14:1) | CTP + proton + 1,2-ditetradec-7-enoyl-sn-glycerol 3-phosphate → CDP-1,2-ditetradec-7-enoylglycerol + Diphosphate | cytosol | 2.7.7.41 | ERR2230138.contigs.RAST.CDS.454 | -
PSSA141: Phosphatidylserine syntase (n-C14:1) | CDP-1,2-ditetradec-7-enoylglycerol + L-serine → CMP + proton + phosphatidylserine (ditetradec-7-enoyl, n-C14:1) | cytosol | 2.7.8.8 | ERR2230138.contigs.RAST.CDS.531 | -
PSD141: Phosphatidylserine decarboxylase (n-C14:1) | proton + phosphatidylserine (ditetradec-7-enoyl, n-C14:1) → Carbon dioxide + phosphatidylethanolamine (ditetradec-7-enoyl, n-C14:1) | cytosol | 4.1.1.65 | ERR2230138.contigs.RAST.CDS.530 | -
AGPAT160: 1-hexadecanoyl-sn-glycerol 3-phosphate O-acyltransferase (n-C16:0) | 1-hexadecanoyl-sn-glycerol 3-phosphate + Palmitoyl-ACP (n-C16:0ACP) → acyl carrier protein + 1,2-dihexadecanoyl-sn-glycerol 3-phosphate | cytosol | 2.3.1.51 | ERR2230138.contigs.RAST.CDS.2443 | -
AGPAT161: 1-hexadec-7-enoyl-sn-glycerol 3-phosphate O-acyltransferase (n-C16:1) | 1-hexadec-9-enoyl-sn-glycerol 3-phosphate + cis-hexadec-9-enoyl-[acyl-carrier protein] (n-C16:1) → acyl carrier protein + 1,2-dihexadec-9-enoyl-sn-glycerol 3-phosphate | cytosol | 2.3.1.51 | ERR2230138.contigs.RAST.CDS.2443 | -
DASYN161: CDP-diacylglycerol synthetase (n-C16:1) | CTP + proton + 1,2-dihexadec-9-enoyl-sn-glycerol 3-phosphate → CDP-1,2-dihexadec-9-enoylglycerol + Diphosphate | cytosol | 2.7.7.41 | ERR2230138.contigs.RAST.CDS.454 | -
PSSA161: Phosphatidylserine syntase (n-C16:1) | CDP-1,2-dihexadec-9-enoylglycerol + L-serine → CMP + proton + phosphatidylserine (dihexadec-9-enoyl, n-C16:1) | cytosol | 2.7.8.8 | ERR2230138.contigs.RAST.CDS.531 | -
PSD161: Phosphatidylserine decarboxylase (n-C16:1) | proton + phosphatidylserine (dihexadec-9-enoyl, n-C16:1) → Carbon dioxide + phosphatidylethanolamine (dihexadec-9enoyl, n-C16:1) | cytosol | 4.1.1.65 | ERR2230138.contigs.RAST.CDS.530 | -
AGPAT180: 1-octadecanoyl-sn-glycerol 3-phosphate O-acyltransferase (n-C18:0) | 1-octadecanoyl-sn-glycerol 3-phosphate + Octadecanoyl-ACP (n-C18:0ACP) → acyl carrier protein + 1,2-dioctadecanoyl-sn-glycerol 3-phosphate | cytosol | 2.3.1.51 | ERR2230138.contigs.RAST.CDS.2443 | -
AGPAT181: 1-octadec-7-enoyl-sn-glycerol 3-phosphate O-acyltransferase (n-C18:1) | 1-octadec-11-enoyl-sn-glycerol 3-phosphate + cis-octadec-11-enoyl-[acyl-carrier protein] (n-C18:1) → acyl carrier protein + 1,2-dioctadec-11-enoyl-sn-glycerol 3-phosphate | cytosol | 2.3.1.51 | ERR2230138.contigs.RAST.CDS.2443 | -
DASYN181: CDP-diacylglycerol synthetase (n-C18:1) | CTP + proton + 1,2-dioctadec-11-enoyl-sn-glycerol 3-phosphate → CDP-1,2-dioctadec-11-enoylglycerol + Diphosphate | cytosol | 2.7.7.41 | ERR2230138.contigs.RAST.CDS.454 | -
PSSA181: Phosphatidylserine syntase (n-C18:1) | CDP-1,2-dioctadec-11-enoylglycerol + L-serine → CMP + proton + phosphatidylserine (dioctadec-11-enoyl, n-C18:1) | cytosol | 2.7.8.8 | ERR2230138.contigs.RAST.CDS.531 | -
PSD181: Phosphatidylserine decarboxylase (n-C18:1) | proton + phosphatidylserine (dioctadec-11-enoyl, n-C18:1) → Carbon dioxide + phosphatidylethanolamine (dioctadec-11-enoyl, n-C18:1) | cytosol | 4.1.1.65 | ERR2230138.contigs.RAST.CDS.530 | -
DAGK120: diacylglycerol kinase (n-C12:0) | 1,2-Diacyl-sn-glycerol (didodecanoyl, n-C12:0) + ATP → ADP + proton + 1,2-didodecanoyl-sn-glycerol 3-phosphate | cytosol | 2.7.1.107 | ERR2230138.contigs.RAST.CDS.2740 | -
DAGK140: diacylglycerol kinase (n-C14:0) | 1,2-Diacyl-sn-glycerol (ditetradecanoyl, n-C14:0) + ATP → ADP + proton + 1,2-ditetradecanoyl-sn-glycerol 3-phosphate | cytosol | 2.7.1.107 | ERR2230138.contigs.RAST.CDS.2740 | -
DAGK141: diacylglycerol kinase (n-C14:1) | 1,2-Diacyl-sn-glycerol (ditetradec-7-enoyl, n-C14:1) + ATP → ADP + proton + 1,2-ditetradec-7-enoyl-sn-glycerol 3-phosphate | cytosol | 2.7.1.107 | ERR2230138.contigs.RAST.CDS.2740 | -
DAGK160: diacylglycerol kinase (n-C16:0) | 1,2-Diacyl-sn-glycerol (dihexadecanoyl, n-C16:0) + ATP → ADP + proton + 1,2-dihexadecanoyl-sn-glycerol 3-phosphate | cytosol | 2.7.1.107 | ERR2230138.contigs.RAST.CDS.2740 | -
DAGK161: diacylglycerol kinase (n-C16:1) | 1,2-Diacyl-sn-glycerol (dihexadec-9-enoyl, n-C16:1) + ATP → ADP + proton + 1,2-dihexadec-9-enoyl-sn-glycerol 3-phosphate | cytosol | 2.7.1.107 | ERR2230138.contigs.RAST.CDS.2740 | -
DAGK180: diacylglycerol kinase (n-C18:0) | 1,2-Diacyl-sn-glycerol (dioctadecanoyl, n-C18:0) + ATP → ADP + proton + 1,2-dioctadecanoyl-sn-glycerol 3-phosphate | cytosol | 2.7.1.107 | ERR2230138.contigs.RAST.CDS.2740 | -
DAGK181: diacylglycerol kinase (n-C18:1) | 1,2-Diacyl-sn-glycerol (dioctadec-11-enoyl, n-C18:1) + ATP → ADP + proton + 1,2-dioctadec-11-enoyl-sn-glycerol 3-phosphate | cytosol | 2.7.1.107 | ERR2230138.contigs.RAST.CDS.2740 | -
GPDDA1: Glycerophosphodiester Phosphodiesterase (Glycerophosphocholine) | sn-Glycero-3-phosphocholine + Water → Choline + Glycerol 3-phosphate + proton | cytosol | 3.1.4.2, 3.1.4.46 | ERR2230138.contigs.RAST.CDS.1646 or ERR2230138.contigs.RAST.CDS.828 or ERR2230138.contigs.RAST.CDS.3408 | -
GPDDA2: Glycerophosphodiester phosphodiesterase (Glycerophosphoethanolamine) | sn-Glycero-3-phosphoethanolamine + Water → Ethanolamine + Glycerol 3-phosphate + proton | cytosol | 3.1.4.46 | ERR2230138.contigs.RAST.CDS.828 or ERR2230138.contigs.RAST.CDS.3408 or ERR2230138.contigs.RAST.CDS.1646 | -
GPDDA4: Glycerophosphodiester phosphodiesterase (Glycerophosphoglycerol) | Glycerophosphoglycerol + Water → Glycerol 3-phosphate + Glycerol + proton | cytosol | 3.1.4.46 | ERR2230138.contigs.RAST.CDS.3408 or ERR2230138.contigs.RAST.CDS.828 or ERR2230138.contigs.RAST.CDS.1646 | -
IAHDGK: anteisoheptadecanoyl-Diacylglycerol kinase | 1,2-Dianteisoheptadecanoyl-sn-glycerol + ATP → ADP + proton + 1,2-dianteisoheptadecanoyl-sn-glycerol 3-phosphate (14-methyl-hexadecanoyl, anteiso-C17) | cytosol | 2.7.1.107 | ERR2230138.contigs.RAST.CDS.2740 | -
IAPDGK: anteisopentadecanoyl-Diacylglycerol kinase | 1,2-Dianteisopentadecanoyl-sn-glycerol + ATP → ADP + proton + 1,2-dianteisopentadecanoyl-sn-glycerol 3-phosphate (12-methyl-tetradecanoyl, anteiso-C15) | cytosol | 2.7.1.107 | ERR2230138.contigs.RAST.CDS.2740 | -
IHDGK: isoheptadecanoyl-Diacylglycerol kinase | 1,2-Diisoheptadecanoyl-sn-glycerol + ATP → ADP + proton + 1,2-diisoheptadecanoyl-sn-glycerol 3-phosphate (15-methyl-hexadecanoyl, iso-C17) | cytosol | 2.7.1.107 | ERR2230138.contigs.RAST.CDS.2740 | -
IHXDGK: isohexadecanoyl-Diacylglycerol kinase | 1,2-Diisohexadecanoyl-sn-glycerol + ATP → ADP + proton + 1,2-diisohexadecanoyl-sn-glycerol 3-phosphate (14-methyl-pentadecanoyl, iso-C16) | cytosol | 2.7.1.107 | ERR2230138.contigs.RAST.CDS.2740 | -
IPDGK: isopentadecanoyl-Diacylglycerol kinase | 1,2-Diisopentadecanoyl-sn-glycerol + ATP → ADP + proton + 1,2-diisopentadecanoyl-sn-glycerol 3-phosphate (13-methyl-tetradecanoyl, iso-C15) | cytosol | 2.7.1.107 | ERR2230138.contigs.RAST.CDS.2740 | -
ITDGK: isotetradecanoyl-Diacylglycerol kinase | 1,2-Diisotetradecanoyl-sn-glycerol + ATP → ADP + proton + 1,2-diisotetradecanoyl-sn-glycerol 3-phosphate (12-methyl-tridecanoyl, iso-C14) | cytosol | 2.7.1.107 | ERR2230138.contigs.RAST.CDS.2740 | -

Genes: ERR2230138.contigs.RAST.CDS.2603, ERR2230138.contigs.RAST.CDS.2443, ERR2230138.contigs.RAST.CDS.3772, ERR2230138.contigs.RAST.CDS.3075, ERR2230138.contigs.RAST.CDS.1349, ERR2230138.contigs.RAST.CDS.473, ERR2230138.contigs.RAST.CDS.3274, ERR2230138.contigs.RAST.CDS.2740, ERR2230138.contigs.RAST.CDS.454, ERR2230138.contigs.RAST.CDS.1541, ERR2230138.contigs.RAST.CDS.3322, ERR2230138.contigs.RAST.CDS.3717, ERR2230138.contigs.RAST.CDS.1646, ERR2230138.contigs.RAST.CDS.828, ERR2230138.contigs.RAST.CDS.3408, ERR2230138.contigs.RAST.CDS.2471, ERR2230138.contigs.RAST.CDS.2469, ERR2230138.contigs.RAST.CDS.530, ERR2230138.contigs.RAST.CDS.531